Carbohydrate-active enzymes of one genome, by CAZy family (locus or protein name [GenBank protein]).
Glycoside Hydrolases (GH) in 20 proteins; GlycosylTransferases (GT) in 50 proteins; Carbohydrate Esterases (CE) in 5 proteins; Carbohydrate-Binding Modules (CBM) in 6 proteins

GH1 (1): MacB4_02485 [QSR85150.1]
GH3 (1): MacB4_08445 [QSR84251.1]
GH13 (3): MacB4_00425 [QSR84791.1]; MacB4_00250 (TreS) [QSR84761.1]; MacB4_00235 (TreY) [QSR84758.1]
GH23 (1): MacB4_06710 [QSR83959.1]
GH31 (1): MacB4_03060 [QSR85253.1]
GH57 (3): MacB4_03040 [QSR85250.1]; MacB4_05640 [QSR85697.1]; MacB4_05635 [QSR85696.1]
GH77 (1): MacB4_10630 [QSR85885.1]
GH171 (2): MacB4_09460 [QSR84426.1]; MacB4_10440 [QSR84598.1]
GH176 (1): MacB4_10240 [QSR84560.1]
GH186 (1): MacB4_06865 [QSR83986.1]
GHnc (2): MacB4_04205 [QSR85444.1]; MacB4_03355 [QSR85302.1]
GT2 (16): MacB4_08680 [QSR85854.1]; MacB4_04235 (fragment) [QSR85449.1]; MacB4_06855 (MdoH) [QSR83984.1]; MacB4_04915 [QSR85791.1]; MacB4_05420 [QSR85657.1]; MacB4_01910 [QSR85050.1]; MacB4_10595 [QSR84625.1]; MacB4_09925 [QSR84504.1]; MacB4_01920 [QSR85052.1]; MacB4_09300 [QSR84398.1]; MacB4_09355 [QSR84406.1]; MacB4_10815 (fragment) [QSR84664.1]; MacB4_09305 [QSR84399.1]; MacB4_01155 [QSR84915.1]; MacB4_04905 [QSR85566.1]; MacB4_09350 [QSR84405.1]
GT2+GT4 (2): MacB4_09240 [QSR84386.1]; MacB4_09270 [QSR84392.1]
GT4 (9): MacB4_04270 [QSR85454.1]; MacB4_04920 [QSR85568.1]; MacB4_08355 [QSR84235.1]; MacB4_04275 [QSR85455.1]; MacB4_05825 [QSR83810.1]; MacB4_04100 [QSR85428.1]; MacB4_05840 [QSR83813.1]; MacB4_05855 [QSR83815.1]; MacB4_04225 [QSR85447.1]
GT4+GT2 (1): MacB4_09255 [QSR84389.1]
GT5 (2): MacB4_08415 (GlgA) [QSR84245.1]; MacB4_06715 [QSR83960.1]
GT9 (4): MacB4_09235 [QSR84385.1]; MacB4_05155 (WaaF) [QSR85609.1]; MacB4_07805 [QSR85837.1]; MacB4_09275 [QSR84393.1]
GT19 (1): MacB4_08810 (LpxB) [QSR84316.1]
GT28 (3): MacB4_09885 (MurG) [QSR84496.1]; MacB4_10735 [QSR84650.1]; MacB4_02480 [QSR85149.1]
GT30 (1): MacB4_08495 [QSR84260.1]
GT35 (3): MacB4_00890 [QSR84869.1]; MacB4_09415 (GlgP) [QSR84417.1]; MacB4_10445 (GlgP) (fragment) [QSR84599.1]
GT83 (1): MacB4_10060 [QSR84526.1]
GT119 (2): MacB4_09880 [QSR84495.1]; MacB4_04780 (RodA) [QSR85544.1]
GTnc+GT4 (1): MacB4_09245 [QSR84387.1]
CE4 (3): MacB4_10820 [QSR84665.1]; MacB4_04955 [QSR85574.1]; MacB4_04910 [QSR85567.1]
CE9 (1): MacB4_09540 (fragment) [QSR84440.1]
CE11 (1): MacB4_08135 [QSR84195.1]
CBM48+GH13 (3): MacB4_00245 (GlgX) [QSR84760.1]; MacB4_00240 (TreZ) [QSR84759.1]; MacB4_00415 (GlgB) [QSR84789.1]
CBM50 (3): MacB4_05480 [QSR85668.1]; MacB4_09875 [QSR84494.1]; MacB4_04700 [QSR85530.1]

Together, these records describe Methylacidimicrobium sp. B4.